EMBL GEMs Saccharophagus degradans 2 40: Putative Transporters
Organism: Saccharophagus degradans 2 40
3 reactions and 1 gene.
The model file names no subsystems; reactions are grouped by the subsystem or pathway that their identifiers have in BiGG, VMH, KEGG or MetaCyc, so a group may be only a fragment of its pathway.

reaction | equation | compartment | EC | gene rule | PMID
Cyanate transport via proton symport | Cyanate [extracellular space] + H+ [extracellular space] → Cyanate [cytosol] + H+ [cytosol] | several | - | - | -
D-galactarte transport via proton symport, reversible | D-Galactarate [extracellular space] + H+ [extracellular space] ⇌ D-Galactarate [cytosol] + H+ [cytosol] | several | - | - | -
3-phenylpropionate transport via proton symport, reversible | H+ [extracellular space] + Phenylpropanoate [extracellular space] ⇌ H+ [cytosol] + Phenylpropanoate [cytosol] | several | - | WP_011468568.1 | -